Methionine Metabolism in Nonlabens dokdonensis DSW 6
Subsystem of EMBL GEMs Nonlabens dokdonensis DSW 6, a genome-scale metabolic model of Nonlabens dokdonensis DSW 6. It holds 19 reactions and 14 genes.
The model file names no subsystems; reactions are grouped by the subsystem or pathway that their identifiers have in BiGG, VMH, KEGG or MetaCyc, so a group may be only a fragment of its pathway.

1. Homoserine O trans acetylase (HSERTA), EC 2.3.1.31
   Acetyl-CoA + L-Homoserine <-> CoA + O Acetyl L homoserine  (cytosol)

2. O acetylhomoserine  thiol  lyase (AHSERL2), EC 2.5.1.49
   Hydrogen sulfide + O Acetyl L homoserine -> Acetate + H+ + L-Homocysteine  (cytosol)
   Genes: WP_015361753.1

3. Adenosylhomocysteinase (AHCi), EC 3.3.1.1
   S-Adenosyl-L-homocysteine + H2O <-> Adenosine + L-Homocysteine  (cytosol)
   Genes: WP_015362139.1

4. Cystathionine beta synthase (CYSTS), EC 4.2.1.22
   L-Homocysteine + L-Serine -> L-Cystathionine + H2O  (cytosol)
   Genes: WP_015362685.1 or WP_015364116.1

5. Cystathionine g lyase (CYSTGL), EC 4.4.1.1
   L-Cystathionine + H2O -> 2-Oxobutanoate + L-Cysteine + Ammonium  (cytosol)
   Genes: WP_015361753.1

6. Metb1 (METB1), EC 2.5.1.48
   L-Cysteine + O Acetyl L homoserine -> Acetate + L-Cystathionine + H+  (cytosol)
   Genes: WP_015361753.1

7. O-succinylhomoserine lyase (L-cysteine) (SHSL1), EC 2.5.1.48
   L-Cysteine + O-Succinyl-L-homoserine -> L-Cystathionine + H+ + Succinate  (cytosol)
   Genes: WP_015361753.1

8. Methionine synthase (METS), EC 2.1.1.13
   5-Methyltetrahydrofolate + L-Homocysteine -> H+ + L-Methionine + 5,6,7,8-Tetrahydrofolate  (cytosol)
   Genes: WP_015362442.1

9. Methionine adenosyltransferase (METAT), EC 2.5.1.6
   ATP + H2O + L-Methionine -> S-Adenosyl-L-methionine + Phosphate + Diphosphate  (cytosol)
   Genes: WP_015362435.1

10. Cytosine 5 methyltransferase (CYTOM), EC 2.1.1.37
   S-Adenosyl-L-methionine + Cytosine <-> S-Adenosyl-L-homocysteine + H+ + 5-Methylcytosine  (cytosol)

11. Methionine g lyase (METGL), EC 4.4.1.11
   H2O + L-Methionine -> 2-Oxobutanoate + Ammonium + Methanethiol  (cytosol)
   Genes: WP_015362317.1

12. Methionine oxidation (spontaneous) (METOX1s)
   Hydrogen peroxide + L-Methionine -> H2O + L-Methionine Sulfoxide  (cytosol)
   Genes: none (spontaneous)

13. L-methionine-S-oxide reductase (METSOXR1), EC 1.8.4.14
   L-Methionine Sulfoxide + Reduced thioredoxin -> H2O + L-Methionine + Oxidized thioredoxin  (cytosol)
   Genes: WP_015361215.1 or WP_015363103.1 or WP_015363678.1 or (WP_015361524.1 and WP_015363678.1) or (WP_015361616.1 and WP_015363678.1) or (WP_015363044.1 and WP_015363678.1)

14. Methionine oxidation 2 (spontaneous) (METOX2s)
   Hydrogen peroxide + L-Methionine -> H2O + L-methionine-R-sulfoxide  (cytosol)
   Genes: none (spontaneous)

15. L-methionine-R-sulfoxide reductase (METSOXR2), EC 1.8.4.14
   L-methionine-R-sulfoxide + Reduced thioredoxin -> H2O + L-Methionine + Oxidized thioredoxin  (cytosol)
   Genes: WP_015363103.1 or WP_015363104.1 or (WP_015361524.1 and WP_015363104.1) or (WP_015361616.1 and WP_015363104.1) or (WP_015363044.1 and WP_015363104.1)

16. METS (METS_1), EC 2.1.1.13
   5-Methyltetrahydrofolate + L-Homocysteine -> L-Methionine + 5,6,7,8-Tetrahydrofolate  (cytosol)
   Genes: WP_015362442.1

17. Homoserine O-succinyltransferase (HSST), EC 2.3.1.46
   L-Homoserine + Succinyl-CoA -> CoA + O-Succinyl-L-homoserine  (cytosol)

18. O-succinylhomoserine lyase (H2S) (SHSL2r), EC 2.5.1.48
   Hydrogen sulfide + O-Succinyl-L-homoserine -> H+ + L-Homocysteine + Succinate  (cytosol)
   Genes: WP_015361753.1

19. O succinylhomoserine lyase  elimination   reversible (SHSL4r), EC 4.2.99.9
   H2O + O-Succinyl-L-homoserine -> 2-Oxobutanoate + H+ + Ammonium + Succinate  (cytosol)
   Genes: WP_015361753.1